# Haao
Organism: Rattus norvegicus (translated from human by orthology)
Identifier: A0A0G2JSV5

Regulation collected from pathway and interaction resources:
- A6IUK8 regulates transcription of Haao [HTRIdb; PMID 21245298]
- Binding partners, no direction known: Gad1 [HPRD, HuRI, IntAct, SPIKE; PMID 16189514, 25416956, 31515488, 32296183]